Organism: Planotetraspora mira. Proteins placed by automatic annotation (unreviewed entries).

Sub-pathway: 5-aminolevulinate from L-glutamyl-tRNA(Glu)
Step 1 of 2: glutamyl-tRNA reductase (EC 1.2.1.70). Genes: hemA (Pmi06nite_41590, A0A8J3TSU0)
  (S)-4-amino-5-oxopentanoate + tRNA(Glu) + NADP(+) = L-glutamyl-tRNA(Glu) + NADPH + H(+) [RHEA:12344]
Step 2 of 2: glutamate-1-semialdehyde 2,1-aminomutase (EC 5.4.3.8). Genes: hemL (Pmi06nite_41540, A0A8J3X799)
  (S)-4-amino-5-oxopentanoate = 5-aminolevulinate [RHEA:14265]

Sub-pathway: coproporphyrinogen-III from 5-aminolevulinate
Step 1 of 4: porphobilinogen synthase (EC 4.2.1.24). Genes: hemB (Pmi06nite_41560, A0A8J3TR82)
  2 5-aminolevulinate = porphobilinogen + 2 H2O + H(+) [RHEA:24064]
Step 4 of 4: uroporphyrinogen decarboxylase (EC 4.1.1.37). Genes: hemE_1 (Pmi06nite_08390, A0A8J3X489), hemE_2 (Pmi06nite_72850, A0A8J3XEU1)
  uroporphyrinogen III + 4 H(+) = coproporphyrinogen III + 4 CO2 [RHEA:19865]

Pathway: protoporphyrin-IX biosynthesis (porphyrin-containing compound metabolism) in Planotetraspora mira.
